Organism: Malus domestica
Source: MapMan bin assignment (PLAZA 5.0)

Genes assigned to this bin (2):
- MD08G1220200
- MD15G1410700

MapMan bin: Protein biosynthesis > ribosome biogenesis > small ribosomal subunit (SSU) > SSU processome > pre-40S ribosomal subunit nuclear assembly > assembly factor (Sof1)
Identifier: 17.1.3.2.1.7
Parent bin: Protein biosynthesis > ribosome biogenesis > small ribosomal subunit (SSU) > SSU processome > pre-40S ribosomal subunit nuclear assembly
